L-arginine biosynthesis in Armadillidium nasatum

Class: Amino-acid biosynthesis. Proteins placed by automatic annotation (unreviewed entries).

Sub-pathway: L-arginine from L-ornithine and carbamoyl phosphate
Step 2 of 3: argininosuccinate synthase (EC 6.3.4.5). Genes: ass1 (Anas_11534, A0A5N5T9F3)
  L-citrulline + L-aspartate + ATP = 2-(N(omega)-L-arginino)succinate + AMP + diphosphate + H(+) [RHEA:10932]
